Organism: Basfia succiniciproducens JF4016, genome GCF_011455875.1 (Gammaproteobacteria); 11 of 12 orthologous groups of one pathway present.

- CpaA, Flp/Tad pilus assembly peptidase CpaA/TadV (COG4960): A4G13_RS06250 (WP_090656716.1, 145 aa)
- CpaB, Flp/Tad pilus assembly protein CpaB/RcpC (COG3745): A4G13_RS06245 (WP_011200945.1, 258 aa)
- CpaC, Flp/Tad pilus assembly secretin CpaC/RcpA (COG4964): A4G13_RS06240 (WP_243739726.1, 458 aa)
- CpaE, Flp/Tad pilus assembly ATPase CpaE/TadZ, contains N-terminal REC/TadZ_N domain (COG4963): A4G13_RS06235 (WP_011200943.1, 373 aa)
- CpaF, Flp/Tad pilus assembly ATPase CpaF/TadA (COG4962): A4G13_RS06230 (WP_011200942.1, 426 aa)
- Flp, Flp/Tad pilus pilin protein Flp (COG3847): A4G13_RS06255 (WP_090656719.1, 76 aa)
- TadB, Flp/Tad pilus assembly platform protein TadB (COG4965): A4G13_RS06225 (WP_011200941.1, 293 aa)
- TadC, Flp/Tad pilus assembly platform protein TadC (COG2064): A4G13_RS06220 (WP_090656712.1, 284 aa)
- TadD, Flp/Tad pilus assembly pilotin TadD, contains TPR repeats (COG5010): A4G13_RS06215 (WP_011200939.1, 255 aa)
- TadE, Flp/Tad pilus assembly protein TadE/TadG (TadG includes C-terminal von Willebrand factor A (vWFA) domain) (COG4961): A4G13_RS06200 (WP_090656707.1, 540 aa)
- TadF, Flp/Tad pilus pilin protein TadF (COG6007): A4G13_RS06205 (WP_090656709.1, 196 aa)
Not found in this genome: RcpB (COG6008)

Pathway or system: Flp/Tad pili.
